Oxidative phosphorylation in Caulobacter zeae

Class: Energy metabolism. Proteins placed by automatic annotation (unreviewed entries).

Member: cytochrome-c oxidase (EC 7.1.1.9). Genes: ctaD (SGCZBJ_00465, A0A2N5DSF6)
  4 Fe(II)-[cytochrome c] + O2 + 8 H(+)(in) = 4 Fe(III)-[cytochrome c] + 2 H2O + 4 H(+)(out) [RHEA:11436]
